A KEGG organism pathway
Organism: Microbulbifer bruguierae (Prokaryotes > Bacteria > other Gammaproteobacteria > Microbulbifer)
Derived from the reference map by orthology, which does not show that the pathway is active here.

## Reactions
* 1D-myo-Inositol 3-phosphate => myo-Inositol. 1D-myo-Inositol 3-phosphate + H2O <=> myo-Inositol + Orthophosphate (R01187, EC 3.1.3.25). Catalysed by myo-inositol-1(or 4)-monophosphatase: PVT68_06405.
* Inositol 1-phosphate => myo-Inositol. Inositol 1-phosphate + H2O <=> myo-Inositol + Orthophosphate (R01185, EC 3.1.3.25). Catalysed by myo-inositol-1(or 4)-monophosphatase: PVT68_06405.
* 3-Oxopropanoate => Acetyl-CoA. 3-Oxopropanoate + CoA + NAD+ <=> Acetyl-CoA + CO2 + NADH + H+ (R00705, EC 1.2.1.18, 1.2.1.27). Catalysed by malonate-semialdehyde dehydrogenase (acetylating) / methylmalonate-semialdehyde dehydrogenase: PVT68_13950.
* 3-Oxopropanoate => Acetyl-CoA. 3-Oxopropanoate + CoA + NADP+ <=> Acetyl-CoA + CO2 + NADPH + H+ (R00706, EC 1.2.1.18). Catalysed by malonate-semialdehyde dehydrogenase (acetylating) / methylmalonate-semialdehyde dehydrogenase: PVT68_13950.
* Glycerone phosphate => D-Glyceraldehyde 3-phosphate. D-Glyceraldehyde 3-phosphate <=> Glycerone phosphate (R01015, EC 5.3.1.1). Catalysed by triosephosphate isomerase (TIM): tpiA (PVT68_16035).
* myo-Inositol 4-phosphate => myo-Inositol. myo-Inositol 4-phosphate + H2O <=> myo-Inositol + Orthophosphate (R01186, EC 3.1.3.25). Catalysed by myo-inositol-1(or 4)-monophosphatase: PVT68_06405.
* Phytic acid => D-myo-Inositol 1,2,4,5,6-pentakisphosphate. Phytic acid + H2O <=> D-myo-Inositol 1,2,4,5,6-pentakisphosphate + Orthophosphate (R03371, EC 3.1.3.8). Catalysed by 3-phytase: PVT68_08395.

The pathway described above: Inositol phosphate metabolism - Microbulbifer bruguierae
KEGG pathway mbrg00562
Class: Metabolism > Carbohydrate metabolism
